EMBL GEMs Isobaculum melis DSM 13760: Pyruvate metabolism
Organism: Isobaculum melis DSM 13760
10 reactions and 15 genes.
The model file names no subsystems; reactions are grouped by the subsystem or pathway that their identifiers have in BiGG, VMH, KEGG or MetaCyc, so a group may be only a fragment of its pathway.

reaction | equation | compartment | EC | gene rule | PMID
Acetate kinase | Acetate + ATP <-> Acetyl phosphate + ADP | cytosol | 2.7.2.15 | WP_092650780.1 | -
Phosphotransacetylase | Acetyl-CoA + Phosphate <-> Acetyl phosphate + Coenzyme A | cytosol | 2.3.1.8 | WP_092652326.1 or WP_092653034.1 | -
D-Lactaldehyde NAD+ oxidoreductase (glutathione-formylating) | Reduced glutathione + D-Lactaldehyde + Nicotinamide adenine dinucleotide <-> H+ + (R)-S-Lactoylglutathione + Nicotinamide adenine dinucleotide - reduced | cytosol | - | - | -
D-lactate dehydrogenase | D-Lactate + Nicotinamide adenine dinucleotide <-> H+ + Nicotinamide adenine dinucleotide - reduced + Pyruvate | cytosol | 1.1.1.28 | WP_092651109.1 or WP_092653157.1 | -
Pyruvate formate lyase | Coenzyme A + Pyruvate -> Acetyl-CoA + Formate | cytosol | 2.3.1.54 | WP_092652336.1 or (WP_092652336.1 and WP_092652337.1) | -
Acetaldehyde dehydrogenase (acetylating) | Acetaldehyde + Coenzyme A + Nicotinamide adenine dinucleotide <-> Acetyl-CoA + H+ + Nicotinamide adenine dinucleotide - reduced | cytosol | 1.2.1.10 | WP_092650993.1 or WP_092652014.1 or WP_092653743.1 | -
Acetaldehyde dehydrogenase | Acetyl-CoA + 2 H+ + 2 Nicotinamide adenine dinucleotide - reduced -> Coenzyme A + Ethanol + 2 Nicotinamide adenine dinucleotide | cytosol | - | WP_092652014.1 | -
Alcohol dehydrogenase (ethanol) | Ethanol + Nicotinamide adenine dinucleotide <-> Acetaldehyde + H+ + Nicotinamide adenine dinucleotide - reduced | cytosol | 1.1.1.71 | WP_092649223.1 or WP_092652014.1 or WP_092653727.1 or WP_092653926.1 | -
Alcohol dehydrogenase  reverse rxn  acetaldehyde   ethanol | Acetaldehyde + H+ + Nicotinamide adenine dinucleotide - reduced -> Ethanol + Nicotinamide adenine dinucleotide | cytosol | 1.1.1.71 | WP_092649223.1 or WP_092652014.1 or WP_092653926.1 | -
Oxaloacetate decarboxylase | H+ + Oxaloacetate -> CO2 + Pyruvate | cytosol | 4.1.1.3 | WP_092653118.1 or (WP_092653112.1 and WP_092653118.1) | -